A KEGG organism pathway
Organism: Anas platyrhynchos (mallard) (Eukaryotes > Animals > Birds > Anseriformes)
Genes are placed on KEGG's reference pathway by orthology. The organism may not use every step.

## Genes
- 110351731: gallinacin-14-like [K23125]
- ABCA7 (113845670): LOW QUALITY PROTEIN: phospholipid-transporting ATPase ABCA7 [K05641]
- ABCA1 (101796019): phospholipid-transporting ATPase ABCA1 isoform X1 [K05641]
- ABCA2 (101801002): ATP-binding cassette sub-family A member 2 isoform X1 [K05642]
- ABCA3 (101795490): ATP-binding cassette sub-family A member 3 isoform X1 [K05643]
- ABCA4 (101798948): retinal-specific phospholipid-transporting ATPase ABCA4 isoform X1 [K05644]
- ABCA12 (101800575): LOW QUALITY PROTEIN: ATP-binding cassette sub-family A member 12 [K05646]
- ABCA13 (101793054): ATP-binding cassette sub-family A member 13 [K05647]
- ABCA5 (119713180): ATP-binding cassette sub-family A member 5 [K05648]
- 119713165: LOW QUALITY PROTEIN: ATP-binding cassette sub-family A member 10-like [K05651]
- 119713166: LOW QUALITY PROTEIN: ATP-binding cassette sub-family A member 9-like [K05651]
- 119718657: antigen peptide transporter 1-like [K05653; EC 7.4.2.14]
- TAP1 (101797680): LOW QUALITY PROTEIN: antigen peptide transporter 1 [K05653; EC 7.4.2.14]
- TAP2 (101797091): antigen peptide transporter 2 [K05654; EC 7.4.2.14]
- 119718656: antigen peptide transporter 2-like [K05654; EC 7.4.2.14]
- ABCB8 (119715728): LOW QUALITY PROTEIN: mitochondrial potassium channel ATP-binding subunit [K05655]
- ABCB9 (101792371): ATP-binding cassette sub-family B member 9 isoform X1 [K05656]
- ABCB10 (101802246): ATP-binding cassette sub-family B member 10, mitochondrial [K05657]
- 110352387: ATP-dependent translocase ABCB1-like [K05659; EC 7.6.2.2]
- ABCB5 (101793099): ATP-binding cassette sub-family B member 5 isoform X1 [K05660]
- ABCB6 (101790476): ATP-binding cassette sub-family B member 6, mitochondrial [K05661]
- ABCB7 (101792192): LOW QUALITY PROTEIN: ATP-binding cassette sub-family B member 7, mitochondrial [K05662]
- ABCB11 (101797164): bile salt export pump [K05664]
- ABCC1 (101802999): multidrug resistance-associated protein 1 isoform X3 [K05665; EC 7.6.2.3]
- ABCC2 (101800808): LOW QUALITY PROTEIN: canalicular multispecific organic anion transporter 1 [K05666]
- ABCC3 (101802357): LOW QUALITY PROTEIN: canalicular multispecific organic anion transporter 2 [K05667]
- ABCC4 (101793082): multidrug resistance-associated protein 4 isoform X2 [K05673]
- ABCC5 (101802252): multidrug resistance-associated protein 5 isoform X3 [K05668]
- ABCC6 (101804322): multidrug resistance-associated protein 6 isoform X1 [K05669]
- ABCC10 (101791402): multidrug resistance-associated protein 7 isoform X1 [K05674]
- 101794339: multidrug resistance-associated protein 1 isoform X1 [K05670]
- CFTR (101803386): cystic fibrosis transmembrane conductance regulator isoform X1 [K05031; EC 5.6.1.6]
- ABCC8 (101804688): ATP-binding cassette sub-family C member 8 [K05032]
- ABCC9 (101795664): ATP-binding cassette sub-family C member 9 isoform X7 [K05033]
- ABCD2 (101801888): ATP-binding cassette sub-family D member 2 [K05676; EC 7.6.2.4]
- ABCD3 (101801649): ATP-binding cassette sub-family D member 3 isoform X2 [K05677; EC 7.6.2.4]
- ABCD4 (101797911): lysosomal cobalamin transporter ABCD4 isoform X1 [K05678; EC 7.6.2.8]
- ABCG1 (101799401): ATP-binding cassette sub-family G member 1 [K05679]
- ABCG4 (101791486): LOW QUALITY PROTEIN: ATP-binding cassette sub-family G member 4 [K05680]
- ABCG2 (101791089): broad substrate specificity ATP-binding cassette transporter ABCG2 isoform X3 [K05681]
- 101797254: broad substrate specificity ATP-binding cassette transporter ABCG2 [K05681]
- ABCG5 (101800162): ATP-binding cassette sub-family G member 5 [K05683]
- ABCG8 (101799966): ATP-binding cassette sub-family G member 8 isoform X1 [K05684]

This pathway is ABC transporters - Anas platyrhynchos (mallard).
KEGG pathway apla02010
Class: Environmental Information Processing > Membrane transport

The ATP-binding cassette (ABC) transporters form one of the largest known protein families, and are widespread in bacteria, archaea, and eukaryotes. They couple ATP hydrolysis to active transport of a wide variety of substrates such as ions, sugars, lipids, sterols, peptides, proteins, and drugs. The structure of a prokaryotic ABC transporter usually consists of three components; typically two integral membrane proteins each having six transmembrane segments, two peripheral proteins that bind and hydrolyze ATP, and a periplasmic (or lipoprotein) substrate-binding protein. Many of the genes for the three components form operons as in fact observed in many bacterial and archaeal genomes. On the other hand, in a typical eukaryotic ABC transporter, the membrane spanning protein and the ATP-binding protein are fused, forming a multi-domain protein with the membrane-spanning domain (MSD) and the nucleotide-binding domain (NBD).
